L-homocysteine biosynthesis in Nocardiopsis dassonvillei subsp. dassonvillei DSM 43111

Class: Amino-acid biosynthesis. Proteins placed by automatic annotation (unreviewed entries).

Sub-pathway: L-homocysteine from S-adenosyl-L-homocysteine
Step 1 of 1: adenosylhomocysteinase (EC 3.13.2.1). Genes: ahcY (Ndas_3754, D7B5Q9), ahcY (Ndas_3755, D7B5R0)
  S-adenosyl-L-homocysteine + H2O = L-homocysteine + adenosine [RHEA:21708]
